MapMan bin: Cellular respiration > oxidative phosphorylation > alternative NAD(P)H dehydrogenase activities > type-II NAD(P)H dehydrogenase activities
Species: Solanum lycopersicum
Database: MapMan bin assignment (PLAZA 5.0)
Identifier: 2.4.2.1
Parent bin: Cellular respiration > oxidative phosphorylation > alternative NAD(P)H dehydrogenase activities
Child terms with annotated genes: Cellular respiration > oxidative phosphorylation > alternative NAD(P)H dehydrogenase activities > type-II NAD(P)H dehydrogenase activities > NAD(P)H dehydrogenase (NDA) (2); Cellular respiration > oxidative phosphorylation > alternative NAD(P)H dehydrogenase activities > type-II NAD(P)H dehydrogenase activities > NAD(P)H dehydrogenase (NDB) (4); Cellular respiration > oxidative phosphorylation > alternative NAD(P)H dehydrogenase activities > type-II NAD(P)H dehydrogenase activities > NAD(P)H dehydrogenase (NDC) (1)

Cellular respiration > oxidative phosphorylation > alternative NAD(P)H dehydrogenase activities > type-II NAD(P)H dehydrogenase activities > NAD(P)H dehydrogenase (NDA) (2):
LOC101258913 LOC101266519

Cellular respiration > oxidative phosphorylation > alternative NAD(P)H dehydrogenase activities > type-II NAD(P)H dehydrogenase activities > NAD(P)H dehydrogenase (NDB) (4):
LOC101252838, LOC101256786, LOC101257306, LOC101257386

Cellular respiration > oxidative phosphorylation > alternative NAD(P)H dehydrogenase activities > type-II NAD(P)H dehydrogenase activities > NAD(P)H dehydrogenase (NDC) (1):
LOC101263978
